Membrane Lipid Metabolism in Algoriphagus resistens NH1
Subsystem of EMBL GEMs Algoriphagus resistens NH1, a genome-scale metabolic model of Algoriphagus resistens NH1. It holds 50 reactions and 16 genes.
The model file names no subsystems; reactions are grouped by the subsystem or pathway that their identifiers have in BiGG, VMH, KEGG or MetaCyc, so a group may be only a fragment of its pathway.

- Butanoyl-CoA + Flavin adenine dinucleotide oxidized ⇌ Crotonoyl-CoA + Flavin adenine dinucleotide reduced in the cytosol. Acyl-CoA dehydrogenase (butanoyl-CoA) (EC 1.3.99.3), encoded by WP_057936937.1.
- (S)-3-Hydroxybutanoyl-CoA ⇌ Crotonoyl-CoA + H2O in the cytosol. 3-hydroxyacyl-CoA dehydratase (3-hydroxybutanoyl-CoA) (EC 4.2.1.55), encoded by WP_057937764.1 or WP_057938708.1.
- Flavin adenine dinucleotide oxidized + Hexanoyl-CoA (n-C6:0CoA) ⇌ Flavin adenine dinucleotide reduced + Trans-Hex-2-enoyl-CoA in the cytosol. Acyl-CoA dehydrogenase (hexanoyl-CoA) (EC 1.3.99.3), encoded by WP_057936937.1.
- (S)-3-Hydroxyhexanoyl-CoA ⇌ H2O + Trans-Hex-2-enoyl-CoA in the cytosol. 3-hydroxyacyl-CoA dehydratase (3-hydroxyhexanoyl-CoA) (EC 4.2.1.74), encoded by WP_057937764.1 or WP_057938708.1.
- Flavin adenine dinucleotide oxidized + Octanoyl-CoA (n-C8:0CoA) ⇌ Flavin adenine dinucleotide reduced + Trans-Oct-2-enoyl-CoA in the cytosol. Acyl-CoA dehydrogenase (octanoyl-CoA) (EC 1.3.99.3), encoded by WP_057936937.1.
- (S)-3-Hydroxyoctanoyl-CoA ⇌ H2O + Trans-Oct-2-enoyl-CoA in the cytosol. 3-hydroxyacyl-CoA dehydratase (3-hydroxyoctanoyl-CoA) (EC 4.2.1.74), encoded by WP_057937764.1 or WP_057938708.1.
- Decanoyl-CoA (n-C10:0CoA) + Flavin adenine dinucleotide oxidized ⇌ Trans-Dec-2-enoyl-CoA + Flavin adenine dinucleotide reduced in the cytosol. Acyl-CoA dehydrogenase (decanoyl-CoA) (EC 1.3.99.3), encoded by WP_057936937.1.
- (S)-3-Hydroxydecanoyl-CoA ⇌ Trans-Dec-2-enoyl-CoA + H2O in the cytosol. 3-hydroxyacyl-CoA dehydratase (3-hydroxydecanoyl-CoA) (EC 4.2.1.74), encoded by WP_057937764.1 or WP_057938708.1.
- Dodecanoyl-CoA (n-C12:0CoA) + Flavin adenine dinucleotide oxidized → Trans-Dodec-2-enoyl-CoA + Flavin adenine dinucleotide reduced in the cytosol. Acyl-CoA dehydrogenase (dodecanoyl-CoA) (EC 1.3.99.3), encoded by WP_057936937.1.
- (S)-3-Hydroxydodecanoyl-CoA ⇌ Trans-Dodec-2-enoyl-CoA + H2O in the cytosol. 3-hydroxyacyl-CoA dehydratase (3-hydroxydodecanoyl-CoA) (EC 4.2.1.74), encoded by WP_057937764.1 or WP_057938708.1.
- Flavin adenine dinucleotide oxidized + Tetradecanoyl-CoA (n-C14:0CoA) ⇌ Flavin adenine dinucleotide reduced + Trans-Tetradec-2-enoyl-CoA in the cytosol. Acyl-CoA dehydrogenase (tetradecanoyl-CoA) (EC 1.3.99.3), encoded by WP_057936937.1.
- Tetradecenoyl-CoA (n-C14:1CoA) ⇌ Trans-Tetradec-2-enoyl-CoA in the cytosol. 3-cis-2-trans-enoyl-CoA isomerase (EC 5.3.3.8), encoded by WP_057938708.1.
- (S)-3-Hydroxytetradecanoyl-CoA ⇌ H2O + Trans-Tetradec-2-enoyl-CoA in the cytosol. 3-hydroxyacyl-CoA dehydratase (3-hydroxytetradecanoyl-CoA) (EC 4.2.1.74), encoded by WP_057937764.1 or WP_057938708.1.
- Flavin adenine dinucleotide oxidized + Stearoyl-CoA (n-C18:0CoA) ⇌ Flavin adenine dinucleotide reduced + Trans-Octadec-2-enoyl-CoA in the cytosol. Acyl-CoA dehydrogenase (octadecanoyl-CoA), encoded by WP_057936937.1.
- Octadecenoyl-CoA (n-C18:1CoA) ⇌ Trans-Octadec-2-enoyl-CoA in the cytosol. 3-cis-2-trans-enoyl-CoA isomerase (EC 5.3.3.8), encoded by WP_057938708.1.
- (S)-3-Hydroxyoctadecanoyl-CoA ⇌ H2O + Trans-Octadec-2-enoyl-CoA in the cytosol. 3-hydroxyacyl-CoA dehydratase (3-hydroxyoctadecanoyl-CoA) (EC 4.2.1.134), encoded by WP_057937764.1 or WP_057938708.1.
- Hexadecenoyl-CoA (n-C16:1CoA) ⇌ Trans-Hexadec-2-enoyl-CoA in the cytosol. 3-cis-2-trans-enoyl-CoA isomerase (EC 5.3.3.8), encoded by WP_057938708.1.
- Flavin adenine dinucleotide oxidized + Palmitoyl-CoA (n-C16:0CoA) ⇌ Flavin adenine dinucleotide reduced + Trans-Hexadec-2-enoyl-CoA in the cytosol. Acyl-CoA dehydrogenase (hexadecanoyl-CoA) (EC 1.3.99.3), encoded by WP_057936937.1.
- (S)-3-Hydroxyhexadecanoyl-CoA ⇌ H2O + Trans-Hexadec-2-enoyl-CoA in the cytosol. 3-hydroxyacyl-CoA dehydratase (3-hydroxyhexadecanoyl-CoA) (EC 4.2.1.74), encoded by WP_057937764.1 or WP_057938708.1.
- 2 Acetyl-CoA ⇌ Acetoacetyl-CoA + Coenzyme A in the cytosol. Acetyl-CoA C-acetyltransferase (EC 2.3.1.9), encoded by WP_057936216.1.
- Acetoacetyl-CoA + H+ + Nicotinamide adenine dinucleotide - reduced ⇌ (S)-3-Hydroxybutanoyl-CoA + Nicotinamide adenine dinucleotide in the cytosol. 3-hydroxyacyl-CoA dehydrogenase (acetoacetyl-CoA) (EC 1.1.1.35), encoded by WP_057936531.1 or WP_057937764.1.
- (S)-3-Hydroxybutanoyl-CoA + Nicotinamide adenine dinucleotide → Acetoacetyl-CoA + H+ + Nicotinamide adenine dinucleotide - reduced in the cytosol. 3-hydroxyacyl-CoA dehydrogenase (acetoacetyl-CoA) (EC 1.1.1.35), encoded by WP_057937764.1.
- Acetyl-CoA + Butanoyl-CoA ⇌ 3-Oxohexanoyl-CoA + Coenzyme A in the cytosol. Acetyl-CoA C-acyltransferase (butanoyl-CoA) (r) (EC 2.3.1.9), encoded by WP_057937045.1.
- 3-Oxohexanoyl-CoA + H+ + Nicotinamide adenine dinucleotide - reduced ⇌ (S)-3-Hydroxyhexanoyl-CoA + Nicotinamide adenine dinucleotide in the cytosol. 3-hydroxyacyl-CoA dehydrogenase (3-oxohexanoyl-CoA) (EC 1.1.1.35), encoded by WP_057936531.1 or WP_057937044.1 or WP_057937764.1.
- (S)-3-Hydroxyhexanoyl-CoA + Nicotinamide adenine dinucleotide → 3-Oxohexanoyl-CoA + H+ + Nicotinamide adenine dinucleotide - reduced in the cytosol. 3-hydroxyacyl-CoA dehydrogenase (3-oxohexanoyl-CoA) (EC 1.1.1.35), encoded by WP_057937764.1.
- Acetyl-CoA + Hexanoyl-CoA (n-C6:0CoA) ⇌ 3-Oxooctanoyl-CoA + Coenzyme A in the cytosol. Acetyl-CoA C-acyltransferase (hexanoyl-CoA) (r) (EC 2.3.1.9), encoded by WP_057937045.1.
- 3-Oxooctanoyl-CoA + H+ + Nicotinamide adenine dinucleotide - reduced ⇌ (S)-3-Hydroxyoctanoyl-CoA + Nicotinamide adenine dinucleotide in the cytosol. 3-hydroxyacyl-CoA dehydrogenase (3-oxooctanoyl-CoA) (EC 1.1.1.35), encoded by WP_057936531.1 or WP_057937044.1 or WP_057937764.1.
- (S)-3-Hydroxyoctanoyl-CoA + Nicotinamide adenine dinucleotide → 3-Oxooctanoyl-CoA + H+ + Nicotinamide adenine dinucleotide - reduced in the cytosol. 3-hydroxyacyl-CoA dehydrogenase (3-oxooctanoyl-CoA) (EC 1.1.1.35), encoded by WP_057937764.1.
- Acetyl-CoA + Octanoyl-CoA (n-C8:0CoA) ⇌ 3-Oxodecanoyl-CoA + Coenzyme A in the cytosol. Acetyl-CoA C-acyltransferase (octanoyl-CoA) (r) (EC 2.3.1.9), encoded by WP_057937045.1.
- 3-Oxodecanoyl-CoA + H+ + Nicotinamide adenine dinucleotide - reduced ⇌ (S)-3-Hydroxydecanoyl-CoA + Nicotinamide adenine dinucleotide in the cytosol. 3-hydroxyacyl-CoA dehydrogenase (3-oxodecanoyl-CoA) (EC 1.1.1.35), encoded by WP_057936531.1 or WP_057937044.1 or WP_057937764.1.
- (S)-3-Hydroxydecanoyl-CoA + Nicotinamide adenine dinucleotide → 3-Oxodecanoyl-CoA + H+ + Nicotinamide adenine dinucleotide - reduced in the cytosol. 3-hydroxyacyl-CoA dehydrogenase (3-oxodecanoyl-CoA) (EC 1.1.1.35), encoded by WP_057937764.1.
- Acetyl-CoA + Tetradecanoyl-CoA (n-C14:0CoA) ⇌ 3-Oxohexadecanoyl-CoA + Coenzyme A in the cytosol. Acetyl-CoA C-acyltransferase (tetradecanoyl-CoA) (r) (EC 2.3.1.9), encoded by WP_057937045.1.
- 3-Oxohexadecanoyl-CoA + H+ + Nicotinamide adenine dinucleotide - reduced ⇌ (S)-3-Hydroxyhexadecanoyl-CoA + Nicotinamide adenine dinucleotide in the cytosol. 3-hydroxyacyl-CoA dehydrogenase (3-oxohexadecanoyl-CoA) (EC 1.1.1.35), encoded by WP_057936531.1 or WP_057937044.1 or WP_057937764.1.
- (S)-3-Hydroxyhexadecanoyl-CoA + Nicotinamide adenine dinucleotide → 3-Oxohexadecanoyl-CoA + H+ + Nicotinamide adenine dinucleotide - reduced in the cytosol. 3-hydroxyacyl-CoA dehydrogenase (3-oxohexadecanoyl-CoA) (EC 1.1.1.35), encoded by WP_057937764.1.
- 3-Oxooctadecanoyl-CoA + Coenzyme A ⇌ Acetyl-CoA + Palmitoyl-CoA (n-C16:0CoA) in the cytosol. Acetyl-CoA acyltransferase (hexadecanoyl-CoA), (r), no gene assigned.
- Acetyl-CoA + ATP + Bicarbonate → ADP + H+ + Malonyl-CoA + Phosphate in the cytosol. Acetyl-CoA carboxylase (EC 6.4.1.2), no gene assigned.
- Acyl carrier protein + Malonyl-CoA ⇌ Coenzyme A + Malonyl-[acyl-carrier protein] in the cytosol. Malonyl-CoA-ACP transacylase (EC 2.3.1.86), no gene assigned.
- Acetyl-ACP + H+ + Malonyl-[acyl-carrier protein] → Acyl carrier protein + Acetoacetyl-ACP + CO2 in the cytosol. Beta-ketoacyl-ACP synthase (EC 2.3.1.86), encoded by WP_057937569.1 or WP_057937577.1 or WP_057938137.1 or WP_057940050.1 or WP_082632251.1.
- Acyl carrier protein + Acetyl-CoA ⇌ Acetyl-ACP + Coenzyme A in the cytosol. Acetyl-CoA ACP transacylase (EC 2.3.1.86), encoded by WP_057937569.1 or WP_057937577.1 or WP_057938137.1 or WP_057940022.1 or WP_057940050.1 or (WP_057940022.1 and WP_057940051.1).
- Acetyl-CoA + H+ + Malonyl-[acyl-carrier protein] → Acetoacetyl-ACP + CO2 + Coenzyme A in the cytosol. Beta-ketoacyl-ACP synthase (2) (EC 2.3.1.180), encoded by WP_057937569.1 or WP_057938137.1 or WP_057940022.1 or WP_057940050.1.
- Dodecanoyl-ACP (n-C12:0ACP) + 2 H+ + Malonyl-[acyl-carrier protein] + Nicotinamide adenine dinucleotide phosphate - reduced → (R)-3-Hydroxytetradecanoyl-[acyl-carrier protein] + Acyl carrier protein + CO2 + Nicotinamide adenine dinucleotide phosphate in the cytosol. 3-hydroxy-myristoyl-ACP synthesis, encoded by (WP_057937577.1 and WP_057940401.1) or (WP_057940050.1 and WP_057940401.1).
- H+ + Malonyl-[acyl-carrier protein] → Acetyl-ACP + CO2 in the cytosol. Malonyl-ACP decarboxylase (EC 4.1.1.87), encoded by WP_057937569.1 or WP_057937577.1 or WP_057938137.1 or WP_057940050.1.
- H2O + 0.02 CDPdiacylglycerol (E coli) → CMP + 2 H+ + 0.02 Phosphatidate (E.coli) in the cytosol. CDP-Diacylglycerol pyrophostatase (Ecoli), no gene assigned.
- CTP + H+ + 0.02 Phosphatidate (E.coli) ⇌ Diphosphate + 0.02 CDPdiacylglycerol (E coli) in the cytosol. CDP-Diacylglycerol synthetase (Ecoli), encoded by WP_057939626.1.
- 3-Oxododecanoyl-CoA + H+ + Nicotinamide adenine dinucleotide - reduced ⇌ (S)-3-Hydroxydodecanoyl-CoA + Nicotinamide adenine dinucleotide in the cytosol. 3-hydroxyacyl-CoA dehydrogenase (3-oxododecanoyl-CoA) (EC 1.1.1.35), encoded by WP_057936531.1 or WP_057937044.1 or WP_057937764.1.
- (S)-3-Hydroxydodecanoyl-CoA + Nicotinamide adenine dinucleotide → 3-Oxododecanoyl-CoA + H+ + Nicotinamide adenine dinucleotide - reduced in the cytosol. 3-hydroxyacyl-CoA dehydrogenase (3-oxododecanoyl-CoA) (EC 1.1.1.35), encoded by WP_057937764.1.
- 3-Oxotetradecanoyl-CoA + H+ + Nicotinamide adenine dinucleotide - reduced ⇌ (S)-3-Hydroxytetradecanoyl-CoA + Nicotinamide adenine dinucleotide in the cytosol. 3-hydroxyacyl-CoA dehydrogenase (3-oxotetradecanoyl-CoA) (EC 1.1.1.35), encoded by WP_057936531.1 or WP_057937044.1 or WP_057937764.1.
- (S)-3-Hydroxytetradecanoyl-CoA + Nicotinamide adenine dinucleotide → 3-Oxotetradecanoyl-CoA + H+ + Nicotinamide adenine dinucleotide - reduced in the cytosol. 3-hydroxyacyl-CoA dehydrogenase (3-oxotetradecanoyl-CoA) (EC 1.1.1.35), encoded by WP_057937764.1.
- 3-Oxooctadecanoyl-CoA + H+ + Nicotinamide adenine dinucleotide - reduced ⇌ (S)-3-Hydroxyoctadecanoyl-CoA + Nicotinamide adenine dinucleotide in the cytosol. 3-hydroxyacyl-CoA dehydrogenase (3-oxooctadecanoyl-CoA), peroxisomal (EC 1.1.1.35), encoded by WP_057936531.1 or WP_057937764.1.
- (S)-3-Hydroxyoctadecanoyl-CoA + Nicotinamide adenine dinucleotide → 3-Oxooctadecanoyl-CoA + H+ + Nicotinamide adenine dinucleotide - reduced in the cytosol. 3-hydroxyacyl-CoA dehydrogenase (3-oxooctadecanoyl-CoA) (EC 1.1.1.35), encoded by WP_057937764.1.